# RNA processing > RNA modification > N6-threonylcarbamoylation > KEOPS/EKC threonylcarbamoyl-AMP synthase complex > component PCC1

Organism: Brassica oleracea
Source: MapMan bin assignment (PLAZA 5.0)

Genes assigned to this bin (2):
- BolC3t14207H
- BolC9t57151H

Identifier: 16.5.2.2.4
Parent bin: RNA processing > RNA modification > N6-threonylcarbamoylation > KEOPS/EKC threonylcarbamoyl-AMP synthase complex
